A KEGG organism pathway
Organism: Acinetobacter seifertii (Prokaryotes > Bacteria > other Gammaproteobacteria > Acinetobacter)
Projected from a reference pathway through KEGG orthologs, so not all of it need apply to this organism.

[Reaction sequence 1]
1) Pantothenate => D-4'-Phosphopantothenate. ATP + Pantothenate <=> ADP + D-4'-Phosphopantothenate (R03018, EC 2.7.1.33). Catalysed by type III pantothenate kinase: I8T81_15050.
2) D-4'-Phosphopantothenate => (R)-4'-Phosphopantothenoyl-L-cysteine. CTP + D-4'-Phosphopantothenate + L-Cysteine <=> CMP + Diphosphate + (R)-4'-Phosphopantothenoyl-L-cysteine (R04231, EC 6.3.2.5). Catalysed by phosphopantothenoylcysteine decarboxylase / phosphopantothenate---cysteine ligase: coaBC (I8T81_02885).
3) (R)-4'-Phosphopantothenoyl-L-cysteine => Pantetheine 4'-phosphate. (R)-4'-Phosphopantothenoyl-L-cysteine <=> Pantetheine 4'-phosphate + CO2 (R03269, EC 4.1.1.36). Catalysed by phosphopantothenoylcysteine decarboxylase / phosphopantothenate---cysteine ligase: coaBC.
4) Pantetheine 4'-phosphate <=> Dephospho-CoA. ATP + Pantetheine 4'-phosphate <=> Diphosphate + Dephospho-CoA (R03035, EC 2.7.7.3). Catalysed by pantetheine-phosphate adenylyltransferase: coaD (I8T81_14800).
5) Dephospho-CoA => CoA. ATP + Dephospho-CoA <=> ADP + CoA (R00130, EC 2.7.1.24). Catalysed by dephospho-CoA kinase: I8T81_17125.

[Reaction sequence 2 (genes listed for only part of it)]
1) L-Valine <=> 3-Methyl-2-oxobutanoic acid. L-Valine + 2-Oxoglutarate <=> 3-Methyl-2-oxobutanoic acid + L-Glutamate (R01214, EC 2.6.1.42). Catalysed by branched-chain amino acid aminotransferase: I8T81_02960.
2) 3-Methyl-2-oxobutanoic acid => 2-Dehydropantoate. 5,10-Methylenetetrahydrofolate + 3-Methyl-2-oxobutanoic acid + H2O <=> Tetrahydrofolate + 2-Dehydropantoate (R01226, EC 2.1.2.11). Catalysed by 3-methyl-2-oxobutanoate hydroxymethyltransferase: panB (I8T81_09745), panB (I8T81_15915).
3) 2-Dehydropantoate <=> (R)-Pantoate. Reaction R02472. No gene is listed for this step.
4) New starting compound: L-Aspartate => beta-Alanine. L-Aspartate <=> beta-Alanine + CO2 (R00489, EC 4.1.1.11). Catalysed by aspartate 1-decarboxylase: I8T81_14890.
5) (R)-Pantoate + beta-Alanine => Pantothenate. ATP + (R)-Pantoate + beta-Alanine <=> AMP + Diphosphate + Pantothenate (R02473, EC 6.3.2.1). Catalysed by pantoate--beta-alanine ligase: I8T81_15910.

[Further reactions]
  Pantetheine 4'-phosphate <=> Dephospho-CoA. Dephospho-CoA + H2O <=> Pantetheine 4'-phosphate + AMP (R03036, EC 3.6.1.9). Catalysed by nucleoside triphosphate diphosphatase: mazG (I8T81_15935).
  CoA + Apo-[acyl-carrier protein] => Acyl-carrier protein + Adenosine 3',5'-bisphosphate. CoA + Apo-[acyl-carrier protein] <=> Adenosine 3',5'-bisphosphate + Acyl-carrier protein (R01625, EC 2.7.8.-). Catalysed by 4'-phosphopantetheinyl transferase: I8T81_16190, I8T81_18100.
  Pyruvate => (S)-2-Acetolactate. (S)-2-Acetolactate + CO2 <=> 2 Pyruvate (R00226, EC 2.2.1.6). Catalysed by acetolactate synthase I/II/III large subunit: I8T81_14210, I8T81_16115; acetolactate synthase I/III small subunit: ilvN (I8T81_16110).
  (S)-2-Acetolactate => (R)-2,3-Dihydroxy-3-methylbutanoate. (R)-2,3-Dihydroxy-3-methylbutanoate + NADP+ <=> (S)-2-Acetolactate + NADPH + H+ (R04439, EC 1.1.1.86). Catalysed by ketol-acid reductoisomerase: ilvC (I8T81_16105).
  (R)-2,3-Dihydroxy-3-methylbutanoate => 3-Methyl-2-oxobutanoic acid. (R)-2,3-Dihydroxy-3-methylbutanoate <=> 3-Methyl-2-oxobutanoic acid + H2O (R04441, EC 4.2.1.9). Catalysed by dihydroxy-acid dehydratase: ilvD (I8T81_00130).
  3-Ureidopropionate => beta-Alanine. 3-Ureidopropionate + H2O <=> beta-Alanine + CO2 + Ammonia (R00905, EC 3.5.1.6). Catalysed by beta-ureidopropionase / N-carbamoyl-L-amino-acid hydrolase: I8T81_08635.
  Pantetheine => Pantetheine 4'-phosphate. ATP + Pantetheine <=> ADP + Pantetheine 4'-phosphate (R02971, EC 2.7.1.33). Catalysed by type III pantothenate kinase: I8T81_15050.
  N-((R)-Pantothenoyl)-L-cysteine => (R)-4'-Phosphopantothenoyl-L-cysteine. ATP + N-((R)-Pantothenoyl)-L-cysteine <=> ADP + (R)-4'-Phosphopantothenoyl-L-cysteine (R04391, EC 2.7.1.33). Catalysed by type III pantothenate kinase: I8T81_15050.

Name of this pathway: Pantothenate and CoA biosynthesis - Acinetobacter seifertii
KEGG pathway asei00770
Class: Metabolism > Metabolism of cofactors and vitamins

[Modules complete in this genome]
  Valine/isoleucine biosynthesis, pyruvate => valine / 2-oxobutanoate => isoleucine (M00019)
  Coenzyme A biosynthesis, pantothenate => CoA (M00120)
